N(7)-methylguanine-tRNA biosynthesis in Xanthomonas hortorum pv. vitians

Class: tRNA modification. Proteins placed by automatic annotation (unreviewed entries).

Member: tRNA (guanine(46)-N(7))-methyltransferase (EC 2.1.1.33). Genes: trmB (CFBP498_44220, A0A6V7F9F8)
  guanosine(46) in tRNA + S-adenosyl-L-methionine = N(7)-methylguanosine(46) in tRNA + S-adenosyl-L-homocysteine [RHEA:42708]
